Propanoate degradation in Cryptosporangium phraense

Class: Organic acid metabolism. Proteins placed by automatic annotation (unreviewed entries).

Member: aconitate hydratase (EC 4.2.1.3). Genes: acnA (FL583_30320, A0A545AJ10)
  citrate = D-threo-isocitrate [RHEA:10336]
Member: 3-isopropylmalate dehydratase (EC 4.2.1.33). Genes: leuC (FL583_15040, A0A545ASE6)
  (2R,3S)-3-isopropylmalate = (2S)-2-isopropylmalate [RHEA:32287]
